AGORA2 Enterococcus faecalis ERR2230105: Transport, extracellular (part 1 of 2)
Organism: Enterococcus faecalis ERR2230105
157 reactions and 159 genes.

- 1,5-Diaminopentane [cytosol] => 1,5-Diaminopentane [extracellular space]. 1,5-Diaminopentane (cadaverine) export, no gene assigned.
- 2-Oxobutanoate [extracellular space] + H+ [extracellular space] <=> 2-Oxobutanoate [cytosol] + H+ [cytosol]. 2-Oxobutanoate transport via proton symport, reversible, no gene assigned.
- 4-Aminobenzoate [extracellular space] + H+ [extracellular space] => 4-Aminobenzoate [cytosol] + H+ [cytosol]. 4-aminobenzoic acid transport via proton symport, no gene assigned.
- Acetaldehyde [extracellular space] <=> Acetaldehyde [cytosol]. Acetaldehyde Reversible Transport, no gene assigned. MetaNetX MNXR95212.
- N-acetyl-D-glucosamine [extracellular space] + H+ [extracellular space] => N-acetyl-D-glucosamine [cytosol] + H+ [cytosol]. N-acetylglucosamine transport via proton symport irreversible, no gene assigned.
- N-acetyl-D-glucosamine [extracellular space] + Phosphoenolpyruvate [cytosol] => N-acetyl-D-glucosamine 6-phosphate(2-) [cytosol] + Pyruvate [cytosol]. N-Acetyl-D-glucosamine transport via PEP:Pyr PTS (EC 2.7.1.69), encoded by ERR2230105.contigs.RAST.CDS.2745 and unknown gene and ERR2230105.contigs.RAST.CDS.2745 and ERR2230105.contigs.RAST.CDS.1543. MetaNetX MNXR81468.
- H+ [extracellular space] + Pyruvate [extracellular space] <=> H+ [cytosol] + Pyruvate [cytosol]. Transport of Pyruvate Reversible via Proton Symport, no gene assigned.
- (R)-Acetoin [extracellular space] <=> (R)-Acetoin [cytosol]. R acetoin diffusion, no gene assigned.
- Acetate [extracellular space] <=> Acetate [cytosol]. acetate transporter, no gene assigned.
- Adenine [extracellular space] + H+ [extracellular space] => Adenine [cytosol] + H+ [cytosol]. adenine transport in via proton symport, no gene assigned.
- Adenosine [extracellular space] + H+ [extracellular space] <=> Adenosine [cytosol] + H+ [cytosol]. Adenosine Transport Cnt3, no gene assigned. MetaNetX MNXR491.
- Adenosylcobalamin [extracellular space] + ATP [cytosol] + H2O [cytosol] => Adenosylcobalamin [cytosol] + ADP [cytosol] + H+ [cytosol] + phosphate [cytosol]. Adenosylcobalamin transport via ABC system, encoded by ERR2230105.contigs.RAST.CDS.2624 and ERR2230105.contigs.RAST.CDS.2626 and ERR2230105.contigs.RAST.CDS.2625. MetaNetX MNXR79875.
- L-alanyl-L-aspartate [extracellular space] + ATP [cytosol] + H2O [cytosol] => ADP [cytosol] + L-alanyl-L-aspartate [cytosol] + H+ [cytosol] + phosphate [cytosol]. L-alanyl-L-aspartate transport via ABC system, encoded by (ERR2230105.contigs.RAST.CDS.257 or ERR2230105.contigs.RAST.CDS.424) or (ERR2230105.contigs.RAST.CDS.259 or ERR2230105.contigs.RAST.CDS.422) or (ERR2230105.contigs.RAST.CDS.423 or ERR2230105.contigs.RAST.CDS.256) or (ERR2230105.contigs.RAST.CDS.419 or ERR2230105.contigs.RAST.CDS.1408 or ERR2230105.contigs.RAST.CDS.590 or ERR2230105.contigs.RAST.CDS.2747 or ERR2230105.contigs.RAST.CDS.44 or ERR2230105.contigs.RAST.CDS.756 or ERR2230105.contigs.RAST.CDS.33 or ERR2230105.contigs.RAST.CDS.43 or ERR2230105.contigs.RAST.CDS.32 or ERR2230105.contigs.RAST.CDS.2478 or ERR2230105.contigs.RAST.CDS.1271 or ERR2230105.contigs.RAST.CDS.260 or ERR2230105.contigs.RAST.CDS.277). MetaNetX MNXR66728.
- L-alanyl-L-glutamine [extracellular space] + ATP [cytosol] + H2O [cytosol] => ADP [cytosol] + L-alanyl-L-glutamine [cytosol] + H+ [cytosol] + phosphate [cytosol]. L-alanyl-L-glutamine transport via ABC system, encoded by (ERR2230105.contigs.RAST.CDS.424 or ERR2230105.contigs.RAST.CDS.257) or (ERR2230105.contigs.RAST.CDS.259 or ERR2230105.contigs.RAST.CDS.422) or (ERR2230105.contigs.RAST.CDS.423 or ERR2230105.contigs.RAST.CDS.256) or (ERR2230105.contigs.RAST.CDS.419 or ERR2230105.contigs.RAST.CDS.1408 or ERR2230105.contigs.RAST.CDS.590 or ERR2230105.contigs.RAST.CDS.2747 or ERR2230105.contigs.RAST.CDS.44 or ERR2230105.contigs.RAST.CDS.756 or ERR2230105.contigs.RAST.CDS.33 or ERR2230105.contigs.RAST.CDS.43 or ERR2230105.contigs.RAST.CDS.32 or ERR2230105.contigs.RAST.CDS.2478 or ERR2230105.contigs.RAST.CDS.1271 or ERR2230105.contigs.RAST.CDS.260 or ERR2230105.contigs.RAST.CDS.277). MetaNetX MNXR66733.
- L-alanyl-L-glutamate [extracellular space] + ATP [cytosol] + H2O [cytosol] => ADP [cytosol] + L-alanyl-L-glutamate [cytosol] + H+ [cytosol] + phosphate [cytosol]. L-alanyl-L-glutamate transport via ABC system, encoded by (ERR2230105.contigs.RAST.CDS.257 or ERR2230105.contigs.RAST.CDS.424) or (ERR2230105.contigs.RAST.CDS.259 or ERR2230105.contigs.RAST.CDS.422) or (ERR2230105.contigs.RAST.CDS.423 or ERR2230105.contigs.RAST.CDS.256) or (ERR2230105.contigs.RAST.CDS.1271 or ERR2230105.contigs.RAST.CDS.260 or ERR2230105.contigs.RAST.CDS.277 or ERR2230105.contigs.RAST.CDS.756 or ERR2230105.contigs.RAST.CDS.33 or ERR2230105.contigs.RAST.CDS.43 or ERR2230105.contigs.RAST.CDS.32 or ERR2230105.contigs.RAST.CDS.2478 or ERR2230105.contigs.RAST.CDS.2747 or ERR2230105.contigs.RAST.CDS.44 or ERR2230105.contigs.RAST.CDS.419 or ERR2230105.contigs.RAST.CDS.1408 or ERR2230105.contigs.RAST.CDS.590). MetaNetX MNXR27782.
- L-alanylglycine [extracellular space] + ATP [cytosol] + H2O [cytosol] => ADP [cytosol] + L-alanylglycine [cytosol] + H+ [cytosol] + phosphate [cytosol]. L-alanylglycine transport via ABC system, encoded by (ERR2230105.contigs.RAST.CDS.424 or ERR2230105.contigs.RAST.CDS.257) or (ERR2230105.contigs.RAST.CDS.422 or ERR2230105.contigs.RAST.CDS.259) or (ERR2230105.contigs.RAST.CDS.423 or ERR2230105.contigs.RAST.CDS.256) or (ERR2230105.contigs.RAST.CDS.33 or ERR2230105.contigs.RAST.CDS.756 or ERR2230105.contigs.RAST.CDS.43 or ERR2230105.contigs.RAST.CDS.32 or ERR2230105.contigs.RAST.CDS.2478 or ERR2230105.contigs.RAST.CDS.1271 or ERR2230105.contigs.RAST.CDS.260 or ERR2230105.contigs.RAST.CDS.277 or ERR2230105.contigs.RAST.CDS.1408 or ERR2230105.contigs.RAST.CDS.419 or ERR2230105.contigs.RAST.CDS.590 or ERR2230105.contigs.RAST.CDS.2747 or ERR2230105.contigs.RAST.CDS.44). MetaNetX MNXR66734.
- L-alanyl-L-histidine [extracellular space] + ATP [cytosol] + H2O [cytosol] => ADP [cytosol] + L-alanyl-L-histidine [cytosol] + H+ [cytosol] + phosphate [cytosol]. L-alanyl-L-histidine transport via ABC system, encoded by (ERR2230105.contigs.RAST.CDS.257 or ERR2230105.contigs.RAST.CDS.424) or (ERR2230105.contigs.RAST.CDS.422 or ERR2230105.contigs.RAST.CDS.259) or (ERR2230105.contigs.RAST.CDS.256 or ERR2230105.contigs.RAST.CDS.423) or (ERR2230105.contigs.RAST.CDS.43 or ERR2230105.contigs.RAST.CDS.32 or ERR2230105.contigs.RAST.CDS.2478 or ERR2230105.contigs.RAST.CDS.756 or ERR2230105.contigs.RAST.CDS.33 or ERR2230105.contigs.RAST.CDS.260 or ERR2230105.contigs.RAST.CDS.277 or ERR2230105.contigs.RAST.CDS.1271 or ERR2230105.contigs.RAST.CDS.1408 or ERR2230105.contigs.RAST.CDS.419 or ERR2230105.contigs.RAST.CDS.590 or ERR2230105.contigs.RAST.CDS.2747 or ERR2230105.contigs.RAST.CDS.44). MetaNetX MNXR66735.
- L-alanyl-L-leucine [extracellular space] + ATP [cytosol] + H2O [cytosol] => ADP [cytosol] + L-alanyl-L-leucine [cytosol] + H+ [cytosol] + phosphate [cytosol]. L-alanyl-L-leucine transport via ABC system, encoded by (ERR2230105.contigs.RAST.CDS.257 or ERR2230105.contigs.RAST.CDS.424) or (ERR2230105.contigs.RAST.CDS.422 or ERR2230105.contigs.RAST.CDS.259) or (ERR2230105.contigs.RAST.CDS.423 or ERR2230105.contigs.RAST.CDS.256) or (ERR2230105.contigs.RAST.CDS.1271 or ERR2230105.contigs.RAST.CDS.260 or ERR2230105.contigs.RAST.CDS.277 or ERR2230105.contigs.RAST.CDS.756 or ERR2230105.contigs.RAST.CDS.33 or ERR2230105.contigs.RAST.CDS.43 or ERR2230105.contigs.RAST.CDS.2478 or ERR2230105.contigs.RAST.CDS.32 or ERR2230105.contigs.RAST.CDS.2747 or ERR2230105.contigs.RAST.CDS.44 or ERR2230105.contigs.RAST.CDS.419 or ERR2230105.contigs.RAST.CDS.1408 or ERR2230105.contigs.RAST.CDS.590). MetaNetX MNXR66736.
- L-alanyl-L-threonine [extracellular space] + ATP [cytosol] + H2O [cytosol] => ADP [cytosol] + L-alanyl-L-threonine [cytosol] + H+ [cytosol] + phosphate [cytosol]. L-alanyl-L-threonine transport via ABC system, encoded by (ERR2230105.contigs.RAST.CDS.424 or ERR2230105.contigs.RAST.CDS.257) or (ERR2230105.contigs.RAST.CDS.422 or ERR2230105.contigs.RAST.CDS.259) or (ERR2230105.contigs.RAST.CDS.423 or ERR2230105.contigs.RAST.CDS.256) or (ERR2230105.contigs.RAST.CDS.2747 or ERR2230105.contigs.RAST.CDS.44 or ERR2230105.contigs.RAST.CDS.1408 or ERR2230105.contigs.RAST.CDS.419 or ERR2230105.contigs.RAST.CDS.590 or ERR2230105.contigs.RAST.CDS.1271 or ERR2230105.contigs.RAST.CDS.260 or ERR2230105.contigs.RAST.CDS.277 or ERR2230105.contigs.RAST.CDS.756 or ERR2230105.contigs.RAST.CDS.33 or ERR2230105.contigs.RAST.CDS.43 or ERR2230105.contigs.RAST.CDS.2478 or ERR2230105.contigs.RAST.CDS.32). MetaNetX MNXR79909.
- L-alanine [extracellular space] + H+ [extracellular space] <=> L-alanine [cytosol] + H+ [cytosol]. L-Alanine Reversible Transport via Proton Symport, no gene assigned. MetaNetX MNXR95704.
- Allantoin [extracellular space] + H+ [extracellular space] <=> Allantoin [cytosol] + H+ [cytosol]. Allatoin transport in via proton symport, encoded by ERR2230105.contigs.RAST.CDS.449 or ERR2230105.contigs.RAST.CDS.167. MetaNetX MNXR81660.
- Arbutin [extracellular space] + Phosphoenolpyruvate [cytosol] => Arbutin 6-phosphate [cytosol] + Pyruvate [cytosol]. arbutin transport via PEP:Pyr PTS, encoded by (ERR2230105.contigs.RAST.CDS.2655 or ERR2230105.contigs.RAST.CDS.1820 or ERR2230105.contigs.RAST.CDS.1102) and (ERR2230105.contigs.RAST.CDS.1102 or ERR2230105.contigs.RAST.CDS.1820 or ERR2230105.contigs.RAST.CDS.2655) and (ERR2230105.contigs.RAST.CDS.1102 or ERR2230105.contigs.RAST.CDS.1820 or ERR2230105.contigs.RAST.CDS.2655) and unknown gene and ERR2230105.contigs.RAST.CDS.1543. MetaNetX MNXR27756.
- L-arabinose [extracellular space] + ATP [cytosol] + H2O [cytosol] => ADP [cytosol] + L-arabinose [cytosol] + H+ [cytosol] + phosphate [cytosol]. L-arabinose transport via ABC system (EC 3.6.3.17), encoded by (ERR2230105.contigs.RAST.CDS.2418 and ERR2230105.contigs.RAST.CDS.2416 and ERR2230105.contigs.RAST.CDS.2417) or ERR2230105.contigs.RAST.CDS.798. MetaNetX MNXR774.
- L-arginine [extracellular space] + H+ [extracellular space] => L-arginine [cytosol] + H+ [cytosol]. L arginine transport in via proton symport, no gene assigned. MetaNetX MNXR786.
- L-arginine [extracellular space] + Ornithine [cytosol] <=> L-arginine [cytosol] + Ornithine [extracellular space]. Y+Lat2 Utilized Transport, encoded by ERR2230105.contigs.RAST.CDS.803 or ERR2230105.contigs.RAST.CDS.2473. MetaNetX MNXR30738.
- Arsenobetaine [extracellular space] + ATP [cytosol] + H2O [cytosol] => ADP [cytosol] + Arsenobetaine [cytosol] + H+ [cytosol] + phosphate [cytosol]. arsenobetaine transport in via ABC system, encoded by ERR2230105.contigs.RAST.CDS.1857 and ERR2230105.contigs.RAST.CDS.1856 and ERR2230105.contigs.RAST.CDS.1857. MetaNetX MNXR79898.
- L-asparagine [extracellular space] + H+ [extracellular space] <=> L-asparagine [cytosol] + H+ [cytosol]. L-asparagine reversible transport via proton symport, no gene assigned. MetaNetX MNXR849.
- L-aspartate [extracellular space] + H+ [extracellular space] <=> L-aspartate [cytosol] + H+ [cytosol]. L-aspartate reversible transport via proton symport, no gene assigned. MetaNetX MNXR873.
- ATP [cytosol] + Biotin [extracellular space] + H2O [cytosol] => ADP [cytosol] + Biotin [cytosol] + H+ [cytosol] + phosphate [cytosol]. Biotin transport via ABC system, encoded by ERR2230105.contigs.RAST.CDS.785. MetaNetX MNXR27598.
- calcium(2+) [extracellular space] + H+ [cytosol] => calcium(2+) [cytosol] + H+ [extracellular space]. Calcium transport via proton antiport, irreversible, no gene assigned. MetaNetX MNXR1036.
- ATP [cytosol] + Cob(I)alamin [extracellular space] + H2O [cytosol] => ADP [cytosol] + Cob(I)alamin [cytosol] + H+ [cytosol] + phosphate [cytosol]. Cob(1)alamin transport via ABC system (EC 3.6.3.33), encoded by unknown gene and ERR2230105.contigs.RAST.CDS.2625 and ERR2230105.contigs.RAST.CDS.2624 and ERR2230105.contigs.RAST.CDS.2626. MetaNetX MNXR81871.
- ATP [cytosol] + Cob(II)alamin [extracellular space] + H2O [cytosol] => ADP [cytosol] + Cob(II)alamin [cytosol] + H+ [cytosol] + phosphate [cytosol]. Cob(II)alamin transport via ABC system, encoded by ERR2230105.contigs.RAST.CDS.2625 and ERR2230105.contigs.RAST.CDS.2624 and ERR2230105.contigs.RAST.CDS.2626. MetaNetX MNXR79901.
- ATP [cytosol] + Cadmium [cytosol] + H2O [cytosol] => ADP [cytosol] + Cadmium [extracellular space] + H+ [cytosol] + phosphate [cytosol]. cadmium transport out via ABC system (EC 3.6.3.3, 3.6.3.46), encoded by ERR2230105.contigs.RAST.CDS.1075 or ERR2230105.contigs.RAST.CDS.636 or ERR2230105.contigs.RAST.CDS.388 or ERR2230105.contigs.RAST.CDS.1842 or ERR2230105.contigs.RAST.CDS.2787. MetaNetX MNXR19981.
- cellobiose [extracellular space] + Phosphoenolpyruvate [cytosol] => 6-Phospho-beta-D-glucosyl-(1,4)-D-glucose [cytosol] + Pyruvate [cytosol]. cellobiose transport via PEPPyr PTS, encoded by ((ERR2230105.contigs.RAST.CDS.1081 or ERR2230105.contigs.RAST.CDS.881 or ERR2230105.contigs.RAST.CDS.565 or ERR2230105.contigs.RAST.CDS.2133 or ERR2230105.contigs.RAST.CDS.2726 or ERR2230105.contigs.RAST.CDS.875) and ERR2230105.contigs.RAST.CDS.880) or (ERR2230105.contigs.RAST.CDS.2499 or ERR2230105.contigs.RAST.CDS.879 or ERR2230105.contigs.RAST.CDS.2132 or ERR2230105.contigs.RAST.CDS.874). MetaNetX MNXR66727.
- ATP [cytosol] + L-cysteinylglycine [extracellular space] + H2O [cytosol] => ADP [cytosol] + L-cysteinylglycine [cytosol] + H+ [cytosol] + phosphate [cytosol]. L-cysteinylglycine transport via ABC system, encoded by (ERR2230105.contigs.RAST.CDS.424 or ERR2230105.contigs.RAST.CDS.257) or (ERR2230105.contigs.RAST.CDS.259 or ERR2230105.contigs.RAST.CDS.422) or (ERR2230105.contigs.RAST.CDS.256 or ERR2230105.contigs.RAST.CDS.423) or (ERR2230105.contigs.RAST.CDS.2747 or ERR2230105.contigs.RAST.CDS.44 or ERR2230105.contigs.RAST.CDS.1408 or ERR2230105.contigs.RAST.CDS.419 or ERR2230105.contigs.RAST.CDS.590 or ERR2230105.contigs.RAST.CDS.1271 or ERR2230105.contigs.RAST.CDS.260 or ERR2230105.contigs.RAST.CDS.277 or ERR2230105.contigs.RAST.CDS.756 or ERR2230105.contigs.RAST.CDS.33 or ERR2230105.contigs.RAST.CDS.43 or ERR2230105.contigs.RAST.CDS.2478 or ERR2230105.contigs.RAST.CDS.32). MetaNetX MNXR1130.
- ATP [cytosol] + Choline [extracellular space] + H2O [cytosol] => ADP [cytosol] + Choline [cytosol] + H+ [cytosol] + phosphate [cytosol]. choline transport via ABC system, encoded by ERR2230105.contigs.RAST.CDS.377 and ERR2230105.contigs.RAST.CDS.379 and ERR2230105.contigs.RAST.CDS.378 and ERR2230105.contigs.RAST.CDS.380. MetaNetX MNXR1145.
- ATP [cytosol] + Choline sulfate [extracellular space] + H2O [cytosol] => ADP [cytosol] + Choline sulfate [cytosol] + H+ [cytosol] + phosphate [cytosol]. Choline ABC transport, encoded by ERR2230105.contigs.RAST.CDS.380 and ERR2230105.contigs.RAST.CDS.378 and ERR2230105.contigs.RAST.CDS.379 and ERR2230105.contigs.RAST.CDS.377. MetaNetX MNXR1157.
- Citrate [extracellular space] + H+ [extracellular space] => Citrate [cytosol] + H+ [cytosol]. citrate transport in via proton symport, no gene assigned.
- CO2 [extracellular space] <=> CO2 [cytosol]. CO2 Transporter via Diffusion, no gene assigned. MetaNetX MNXR96810.
- Co2+ [cytosol] <=> Co2+ [extracellular space]. cobalt transport in/out via permease (no H+), encoded by ERR2230105.contigs.RAST.CDS.849. MetaNetX MNXR82021.
- ATP [cytosol] + L-Carnitine [extracellular space] + H2O [cytosol] => ADP [cytosol] + L-Carnitine [cytosol] + H+ [cytosol] + phosphate [cytosol]. L-carnitine transport via ABC system, encoded by ERR2230105.contigs.RAST.CDS.379 and ERR2230105.contigs.RAST.CDS.377 and ERR2230105.contigs.RAST.CDS.378 and ERR2230105.contigs.RAST.CDS.380. MetaNetX MNXR93923.
- cytosine [extracellular space] + H+ [extracellular space] => cytosine [cytosol] + H+ [cytosol]. cytosine transport in via proton symport, encoded by ERR2230105.contigs.RAST.CDS.449.
- ATP [cytosol] + crotonobetaine [extracellular space] + H2O [cytosol] => ADP [cytosol] + crotonobetaine [cytosol] + H+ [cytosol] + phosphate [cytosol]. Crotono-betaine ABC transport, encoded by ERR2230105.contigs.RAST.CDS.1857 and ERR2230105.contigs.RAST.CDS.1857 and ERR2230105.contigs.RAST.CDS.1856. MetaNetX MNXR1315.
- L-cysteine [extracellular space] + H+ [extracellular space] <=> L-cysteine [cytosol] + H+ [cytosol]. L-cysteine reversible transport via proton symport, no gene assigned.
- meso-2,6-Diaminoheptanedioate [extracellular space] + ATP [cytosol] + H2O [cytosol] => meso-2,6-Diaminoheptanedioate [cytosol] + ADP [cytosol] + H+ [cytosol] + phosphate [cytosol]. M-diaminopimelic acid ABC transport, no gene assigned. MetaNetX MNXR1433.
- ATP [cytosol] + 2-deoxy-D-ribose [extracellular space] + H2O [cytosol] => ADP [cytosol] + 2-deoxy-D-ribose [cytosol] + H+ [cytosol] + phosphate [cytosol]. Deoxyribose transport via ABC system, encoded by ERR2230105.contigs.RAST.CDS.486 and unknown genes. MetaNetX MNXR53371.
- Ethanolamine [extracellular space] + H+ [extracellular space] => Ethanolamine [cytosol] + H+ [cytosol]. Ethanolamine transport in via proton symport, encoded by ERR2230105.contigs.RAST.CDS.2644. MetaNetX MNXR1925.
- Ethanol [extracellular space] + H+ [extracellular space] <=> Ethanol [cytosol] + H+ [cytosol]. ethanol reversible transport via proton symport, no gene assigned.
- ATP [cytosol] + Fe2+ [extracellular space] + H2O [cytosol] => ADP [cytosol] + Fe2+ [cytosol] + H+ [cytosol] + phosphate [cytosol]. iron (II) transport via ABC system, encoded by ERR2230105.contigs.RAST.CDS.958. MetaNetX MNXR2211.
- ATP [cytosol] + Fe3+ [extracellular space] + H2O [cytosol] => ADP [cytosol] + Fe3+ [cytosol] + H+ [cytosol] + phosphate [cytosol]. iron (III) transport via ABC system (EC 3.6.3.30), no gene assigned. MetaNetX MNXR2227.
- ATP [cytosol] + Ferrichrome [extracellular space] + H2O [cytosol] => ADP [cytosol] + Ferrichrome [cytosol] + H+ [cytosol] + phosphate [cytosol]. Ferrichrome transport via ABC module, encoded by ((ERR2230105.contigs.RAST.CDS.272 or ERR2230105.contigs.RAST.CDS.273) and ERR2230105.contigs.RAST.CDS.274 and ERR2230105.contigs.RAST.CDS.275) or unknown genes and ERR2230105.contigs.RAST.CDS.307 and unknown gene). MetaNetX MNXR2233.
- Folate [cytosol] => Folate [extracellular space]. Folate secretion, no gene assigned.
- Formate [extracellular space] + H+ [extracellular space] <=> Formate [cytosol] + H+ [cytosol]. formate transport in via proton symport, encoded by ERR2230105.contigs.RAST.CDS.783 or ERR2230105.contigs.RAST.CDS.241. MetaNetX MNXR2278.
- D-Fructose [extracellular space] + Phosphoenolpyruvate [cytosol] => D-Fructose 1-phosphate [cytosol] + Pyruvate [cytosol]. D-fructose transport via PEP:Pyr PTS, encoded by (ERR2230105.contigs.RAST.CDS.2741 or ERR2230105.contigs.RAST.CDS.2739 or ERR2230105.contigs.RAST.CDS.2740 or ERR2230105.contigs.RAST.CDS.1549) and (ERR2230105.contigs.RAST.CDS.2741 or ERR2230105.contigs.RAST.CDS.2739 or ERR2230105.contigs.RAST.CDS.1549) and ERR2230105.contigs.RAST.CDS.1543 and unknown gene and (ERR2230105.contigs.RAST.CDS.2741 or ERR2230105.contigs.RAST.CDS.2739 or ERR2230105.contigs.RAST.CDS.1549). MetaNetX MNXR82881.
- D-Fructose [extracellular space] <=> D-Fructose [cytosol]. Transport of D-Fructose via Uniport, no gene assigned. MetaNetX MNXR99663.
- galactitol [extracellular space] + Phosphoenolpyruvate [cytosol] => Galactitol 1-phosphate [cytosol] + Pyruvate [cytosol]. Galactitol transport via PEP:Pyr PTS, encoded by unknown genes and ERR2230105.contigs.RAST.CDS.1543. MetaNetX MNXR2532.
- ATP [cytosol] + D-Galactose [extracellular space] + H2O [cytosol] => ADP [cytosol] + D-Galactose [cytosol] + H+ [cytosol] + phosphate [cytosol]. D-galactose transport via ABC system (EC 3.6.3.17), no gene assigned. MetaNetX MNXR50923.
- D-Glucosamine [extracellular space] + Phosphoenolpyruvate [cytosol] => D-Glucosamine 6-phosphate [cytosol] + Pyruvate [cytosol]. D-glucosamine transport via PEP:Pyr PTS, encoded by unknown gene and ERR2230105.contigs.RAST.CDS.1543. MetaNetX MNXR2545.
- ATP [cytosol] + gamma-butyrobetaine [extracellular space] + H2O [cytosol] => ADP [cytosol] + gamma-butyrobetaine [cytosol] + H+ [cytosol] + phosphate [cytosol]. gbbtn[c] ABC transport, encoded by ERR2230105.contigs.RAST.CDS.1857 and ERR2230105.contigs.RAST.CDS.1856 and ERR2230105.contigs.RAST.CDS.1857. MetaNetX MNXR93926.
- D-gluconate [extracellular space] + H+ [extracellular space] <=> D-gluconate [cytosol] + H+ [cytosol]. D-gluconate transport via proton symport, reversible, no gene assigned. MetaNetX MNXR2667.
- ATP [cytosol] + D-glucose [extracellular space] + H2O [cytosol] => ADP [cytosol] + D-glucose [cytosol] + H+ [cytosol] + phosphate [cytosol]. D-glucose transport via ABC system (EC 3.6.3.17), encoded by (ERR2230105.contigs.RAST.CDS.2416 and ERR2230105.contigs.RAST.CDS.2418 and ERR2230105.contigs.RAST.CDS.2417) or ERR2230105.contigs.RAST.CDS.798. MetaNetX MNXR93922.
- D-glucose [extracellular space] + Phosphoenolpyruvate [cytosol] => D-Glucose 6-phosphate [cytosol] + Pyruvate [cytosol]. D-glucose transport via PEP:Pyr PTS, encoded by unknown genes and ERR2230105.contigs.RAST.CDS.1714) or unknown genes and ERR2230105.contigs.RAST.CDS.1714 and ERR2230105.contigs.RAST.CDS.1543) or ((ERR2230105.contigs.RAST.CDS.817 or ERR2230105.contigs.RAST.CDS.1377) and (ERR2230105.contigs.RAST.CDS.817 or ERR2230105.contigs.RAST.CDS.1377)). MetaNetX MNXR93928.
- ATP [cytosol] + L-glutamine [extracellular space] + H2O [cytosol] => ADP [cytosol] + L-glutamine [cytosol] + H+ [cytosol] + phosphate [cytosol]. L-glutamine transport via ABC system (EC 3.6.3.21), encoded by unknown genes and ERR2230105.contigs.RAST.CDS.2593. MetaNetX MNXR2704.
- L-glutamate [extracellular space] + H+ [extracellular space] <=> L-glutamate [cytosol] + H+ [cytosol]. L-glutamate transport via proton symport, reversible, encoded by ERR2230105.contigs.RAST.CDS.1042. MetaNetX MNXR31615.
- ATP [cytosol] + Glycyl-L-asparagine [extracellular space] + H2O [cytosol] => ADP [cytosol] + Glycyl-L-asparagine [cytosol] + H+ [cytosol] + phosphate [cytosol]. Glycyl-L-asparagine transport via ABC system, encoded by (ERR2230105.contigs.RAST.CDS.257 or ERR2230105.contigs.RAST.CDS.424) or (ERR2230105.contigs.RAST.CDS.422 or ERR2230105.contigs.RAST.CDS.259) or (ERR2230105.contigs.RAST.CDS.256 or ERR2230105.contigs.RAST.CDS.423) or (ERR2230105.contigs.RAST.CDS.590 or ERR2230105.contigs.RAST.CDS.1408 or ERR2230105.contigs.RAST.CDS.419 or ERR2230105.contigs.RAST.CDS.44 or ERR2230105.contigs.RAST.CDS.2747 or ERR2230105.contigs.RAST.CDS.756 or ERR2230105.contigs.RAST.CDS.33 or ERR2230105.contigs.RAST.CDS.2478 or ERR2230105.contigs.RAST.CDS.32 or ERR2230105.contigs.RAST.CDS.43 or ERR2230105.contigs.RAST.CDS.1271 or ERR2230105.contigs.RAST.CDS.277 or ERR2230105.contigs.RAST.CDS.260). MetaNetX MNXR66738.
- ATP [cytosol] + Glycyl-L-aspartate [extracellular space] + H2O [cytosol] => ADP [cytosol] + Glycyl-L-aspartate [cytosol] + H+ [cytosol] + phosphate [cytosol]. Glycyl-L-aspartate transport via ABC system, encoded by (ERR2230105.contigs.RAST.CDS.424 or ERR2230105.contigs.RAST.CDS.257) or (ERR2230105.contigs.RAST.CDS.259 or ERR2230105.contigs.RAST.CDS.422) or (ERR2230105.contigs.RAST.CDS.256 or ERR2230105.contigs.RAST.CDS.423) or (ERR2230105.contigs.RAST.CDS.590 or ERR2230105.contigs.RAST.CDS.1408 or ERR2230105.contigs.RAST.CDS.419 or ERR2230105.contigs.RAST.CDS.44 or ERR2230105.contigs.RAST.CDS.2747 or ERR2230105.contigs.RAST.CDS.32 or ERR2230105.contigs.RAST.CDS.2478 or ERR2230105.contigs.RAST.CDS.43 or ERR2230105.contigs.RAST.CDS.33 or ERR2230105.contigs.RAST.CDS.756 or ERR2230105.contigs.RAST.CDS.277 or ERR2230105.contigs.RAST.CDS.260 or ERR2230105.contigs.RAST.CDS.1271). MetaNetX MNXR66732.
- ATP [cytosol] + glycine betaine [extracellular space] + H2O [cytosol] => ADP [cytosol] + glycine betaine [cytosol] + H+ [cytosol] + phosphate [cytosol]. Glycine betaine transport via ABC system, encoded by (ERR2230105.contigs.RAST.CDS.1856 and ERR2230105.contigs.RAST.CDS.1857 and ERR2230105.contigs.RAST.CDS.1857) or ERR2230105.contigs.RAST.CDS.1507 or ERR2230105.contigs.RAST.CDS.1508 or ERR2230105.contigs.RAST.CDS.1856. MetaNetX MNXR2744.
- ATP [cytosol] + Gly-Cys [extracellular space] + H2O [cytosol] => ADP [cytosol] + Gly-Cys [cytosol] + H+ [cytosol] + phosphate [cytosol]. Gly-Cys ABC transporter, encoded by (ERR2230105.contigs.RAST.CDS.257 or ERR2230105.contigs.RAST.CDS.424) or (ERR2230105.contigs.RAST.CDS.422 or ERR2230105.contigs.RAST.CDS.259) or (ERR2230105.contigs.RAST.CDS.256 or ERR2230105.contigs.RAST.CDS.423) or (ERR2230105.contigs.RAST.CDS.260 or ERR2230105.contigs.RAST.CDS.277 or ERR2230105.contigs.RAST.CDS.1271 or ERR2230105.contigs.RAST.CDS.43 or ERR2230105.contigs.RAST.CDS.2478 or ERR2230105.contigs.RAST.CDS.32 or ERR2230105.contigs.RAST.CDS.33 or ERR2230105.contigs.RAST.CDS.756 or ERR2230105.contigs.RAST.CDS.2747 or ERR2230105.contigs.RAST.CDS.44 or ERR2230105.contigs.RAST.CDS.1408 or ERR2230105.contigs.RAST.CDS.419 or ERR2230105.contigs.RAST.CDS.590). MetaNetX MNXR29608.
- Glycerol [cytosol] <=> Glycerol [extracellular space]. Glycerol Transport via Channel, encoded by ERR2230105.contigs.RAST.CDS.1923. MetaNetX MNXR100343.
- ATP [cytosol] + Glycyl-L-glutamine [extracellular space] + H2O [cytosol] => ADP [cytosol] + Glycyl-L-glutamine [cytosol] + H+ [cytosol] + phosphate [cytosol]. Glycyl-L-glutamine transport via ABC system, encoded by (ERR2230105.contigs.RAST.CDS.424 or ERR2230105.contigs.RAST.CDS.257) or (ERR2230105.contigs.RAST.CDS.422 or ERR2230105.contigs.RAST.CDS.259) or (ERR2230105.contigs.RAST.CDS.423 or ERR2230105.contigs.RAST.CDS.256) or (ERR2230105.contigs.RAST.CDS.277 or ERR2230105.contigs.RAST.CDS.260 or ERR2230105.contigs.RAST.CDS.1271 or ERR2230105.contigs.RAST.CDS.2478 or ERR2230105.contigs.RAST.CDS.32 or ERR2230105.contigs.RAST.CDS.43 or ERR2230105.contigs.RAST.CDS.756 or ERR2230105.contigs.RAST.CDS.33 or ERR2230105.contigs.RAST.CDS.44 or ERR2230105.contigs.RAST.CDS.2747 or ERR2230105.contigs.RAST.CDS.590 or ERR2230105.contigs.RAST.CDS.419 or ERR2230105.contigs.RAST.CDS.1408). MetaNetX MNXR66739.
- ATP [cytosol] + Glycyl-L-glutamate [extracellular space] + H2O [cytosol] => ADP [cytosol] + Glycyl-L-glutamate [cytosol] + H+ [cytosol] + phosphate [cytosol]. Glycyl-L-glutamate transport via ABC system, encoded by (ERR2230105.contigs.RAST.CDS.424 or ERR2230105.contigs.RAST.CDS.257) or (ERR2230105.contigs.RAST.CDS.259 or ERR2230105.contigs.RAST.CDS.422) or (ERR2230105.contigs.RAST.CDS.423 or ERR2230105.contigs.RAST.CDS.256) or (ERR2230105.contigs.RAST.CDS.1271 or ERR2230105.contigs.RAST.CDS.260 or ERR2230105.contigs.RAST.CDS.277 or ERR2230105.contigs.RAST.CDS.756 or ERR2230105.contigs.RAST.CDS.33 or ERR2230105.contigs.RAST.CDS.43 or ERR2230105.contigs.RAST.CDS.2478 or ERR2230105.contigs.RAST.CDS.32 or ERR2230105.contigs.RAST.CDS.2747 or ERR2230105.contigs.RAST.CDS.44 or ERR2230105.contigs.RAST.CDS.1408 or ERR2230105.contigs.RAST.CDS.419 or ERR2230105.contigs.RAST.CDS.590). MetaNetX MNXR66729.